# Protein modification > phosphorylation > protein serine/threonine phosphatase superfamily > PPP Fe-Zn-dependent phosphatase families > PP6-class phosphatase

Organism: Tarenaya hassleriana
Source: MapMan bin assignment (PLAZA 5.0)

Genes assigned to this bin (2):
- THA.LOC104801594
- THA.LOC104826513

Identifier: 18.4.25.1.5
Parent bin: Protein modification > phosphorylation > protein serine/threonine phosphatase superfamily > PPP Fe-Zn-dependent phosphatase families
